MapMan bin: Protein translocation > endoplasmic reticulum > co-translational insertion system > SRP (signal recognition particle) complex > component SRP9
Species: Solanum lycopersicum
Database: MapMan bin assignment (MapMan store resource 539)
Identifier: 23.3.1.1.3
Parent bin: Protein translocation > endoplasmic reticulum > co-translational insertion system > SRP (signal recognition particle) complex

Genes assigned to this bin (1):
- LOC101254464 (signal recognition particle 9 kDa protein)
